AGORA2 Clostridium saccharogumia DSM 17460: Citric acid cycle
Organism: Clostridium saccharogumia DSM 17460
13 reactions and 12 genes.

reaction | equation | compartment | EC | gene rule | PMID
ACONTa: aconitase (half-reaction A, Citrate hydro-lyase) | Citrate <-> cis-Aconitate + H2O | cytosol | 4.2.1.3 | unknown gene and g.240337.CDS.534 | -
ACONTb: aconitase (half-reaction B, Isocitrate hydro-lyase) | cis-Aconitate + H2O <-> Isocitrate | cytosol | 4.2.1.3 | unknown gene and g.240337.CDS.534 | -
ICDHx: isocitrate dehydrogenase NAD | Isocitrate + NAD+ <-> 2-Oxoglutarate + CO2 + NADH | cytosol | 1.1.1.41 | g.240337.CDS.802 | -
OAASr: Oxaloacetate synthase, reversible | Citrate + CoA + H+ <-> Acetyl-CoA + H2O + Oxaloacetate | cytosol | 2.3.3.1, 2.3.3.3, 4.1.3.7 | (g.240337.CDS.54 or g.240337.CDS.589) or g.240337.CDS.118 | -
MDH: Malate Dehydrogenase | L-malate + NAD+ <-> H+ + NADH + Oxaloacetate | cytosol | 1.1.1.299, 1.1.1.37 | g.240337.CDS.14 or g.240337.CDS.14 | -
OAACLi: ITP oxaloacetate carboxy lyase adding ITP phosphoenolpyruvate forming, irreversible | ITP(3-) + Oxaloacetate -> CO2 + IDP(3-) + Phosphoenolpyruvate | cytosol | - | g.240337.CDS.718 | -
PPCKr: phosphoenolpyruvate carboxykinase | ATP + Oxaloacetate <-> ADP + CO2 + Phosphoenolpyruvate | cytosol | 4.1.1.49 | g.240337.CDS.1730 or g.240337.CDS.42 | -
FRD2: fumarate reductase | Fumarate + Menaquinol 8 -> Menaquinone 8 + Succinate | cytosol | 1.3.99.1 | unknown genes and g.240337.CDS.2556 and unknown genes | -
SUCD1: succinate dehydrogenase | FAD + Succinate <-> FADH2 + Fumarate | cytosol | 1.3.5.2 | g.240337.CDS.2556 | -
FRD3: fumarate reductase | 2-Demethylmenaquinol 8 + Fumarate -> 2-Demethylmenaquinone 8 + Succinate | cytosol | 1.3.99.1 | unknown gene and g.240337.CDS.2556 and unknown genes | -
SUCDi: succinate dehydrogenase (irreversible) | Ubiquinone-8 + Succinate -> Fumarate + Ubiquinol-8 | cytosol | 1.3.5.2 | unknown genes and g.240337.CDS.2556 and unknown gene | -
FRD7: fumarate reductase | Fumarate + Ubiquinol-8 -> Ubiquinone-8 + Succinate | cytosol | 1.3.99.1 | - | -
FUM: Fumarase | Fumarate + H2O <-> L-malate | cytosol | 4.2.1.2 | g.240337.CDS.930 or g.240337.CDS.757 | -